LOC106300389 targets
Brassica oleracea, PlantRegMap

Product: trihelix transcription factor GT-2-like
Method: promoter motif matches that lie in conserved elements or pass the FunTFBS conservation filter

Targets with a functional binding site (FunTFBS) (32):
LOC106322714, LOC106341773, LOC106336311, LOC106306430, LOC106306363, LOC106320687, LOC106328050, LOC106333580, LOC106303474, LOC106327491, LOC106309597, LOC106297842, LOC106300260, LOC106332330, LOC106311810, LOC106309676, TRNAS-AGA, LOC106315820, LOC106306899, LOC106331506, LOC106305511, LOC106342089, LOC106332426, LOC106300087, LOC106300779,
LOC106305009, LOC106319790, LOC106328733, LOC106324796, LOC106308469, LOC106294024, LOC106339348

Targets with a motif in a conserved element (68):
LOC106309249, LOC106334830, LOC106331370, LOC106332013, LOC106315595, LOC106295093, LOC106293406, LOC106300658, LOC106312523, LOC106344039, LOC106328174, LOC106311562, LOC106304781, LOC106292602, LOC106334817, TRNAA-AGC, LOC106309248, LOC106328443, LOC106319030, LOC106329687, LOC106322455, LOC106328114, LOC106335770, LOC106331523, LOC106310969,
LOC106311815, LOC106308051, LOC106331992, LOC106296877, LOC106344189, TRNAR-ACG, LOC106318979, LOC106319667, LOC106308896, LOC106325933, LOC106305797, LOC106340872, LOC106336035, LOC106343310, LOC106304364, LOC106327335, LOC106338481, LOC106312894, LOC106339477, LOC106340057, LOC106309317, LOC106322945, LOC106312453, LOC106321537, LOC106323065,
LOC106337117, LOC106336569, LOC106306467, LOC106342151, LOC106334504, LOC106329137, LOC106320429, LOC106335391, LOC106306347, LOC106341676, LOC106323458, LOC106309740, LOC106318804, LOC106336833, LOC106337285, LOC106335599, TRNAT-UGU, LOC106316709
